Organism: Liquorilactobacillus mali LM596, genome GCF_009184705.1 (Bacilli); 14 of 23 orthologous groups of one pathway present.

- AroD, 3-dehydroquinate dehydratase (COG0710; EC 4.2.1.10): LM596_RS00685 (WP_003689092.1, 253 aa)
  3-dehydroquinate = 3-dehydroshikimate + H2O
- AroE, Shikimate 5-dehydrogenase (COG0169; EC 1.1.1.25): LM596_RS00695 (WP_003689089.1, 293 aa)
  shikimate + NADP(+) = 3-dehydroshikimate + NADPH + H(+)
- AroK, Shikimate kinase (COG0703; EC 2.7.1.71): LM596_RS00600 (WP_010077935.1, 167 aa)
  shikimate + ATP = 3-phosphoshikimate + ADP + H(+)
- AroA, 5-enolpyruvylshikimate-3-phosphate synthase (COG0128; EC 2.5.1.19): LM596_RS00590 (WP_010077937.1, 434 aa)
  3-phosphoshikimate + phosphoenolpyruvate = 5-O-(1-carboxyvinyl)-3-phosphoshikimate + phosphate
- AroC, Chorismate synthase (COG0082; EC 4.2.3.5): LM596_RS00580 (WP_029327384.1, 389 aa)
  5-O-(1-carboxyvinyl)-3-phosphoshikimate = chorismate + phosphate
- PheA, Chorismate mutase (COG1605; EC 5.4.99.5): LM596_RS00575 (WP_010077940.1, 483 aa)
  chorismate = prephenate
- TyrA, Prephenate dehydrogenase (COG0287; EC 1.3.1.12): LM596_RS00595 (WP_010077936.1, 366 aa)
  prephenate + NAD(+) = 3-(4-hydroxyphenyl)pyruvate + CO2 + NADH
- TrpE, Anthranilate/para-aminobenzoate synthases component I (COG0147): LM596_RS09710 (WP_003687565.1, 493 aa)
- PabA, Anthranilate/para-aminobenzoate synthase component II (glutamine amidotransferase) (COG0512): LM596_RS09705 (WP_003687567.1, 190 aa)
- TrpD, Anthranilate phosphoribosyltransferase glycosyltransferase domain (COG0547; EC 2.4.2.18): LM596_RS09700 (WP_029327421.1, 341 aa)
  N-(5-phospho-beta-D-ribosyl)anthranilate + diphosphate = 5-phospho-alpha-D-ribose 1-diphosphate + anthranilate
- TrpF, Phosphoribosylanthranilate isomerase (COG0135; EC 5.3.1.24): LM596_RS09690 (WP_003687573.1, 197 aa)
  N-(5-phospho-beta-D-ribosyl)anthranilate = 1-(2-carboxyphenylamino)-1-deoxy-D-ribulose 5-phosphate
- TrpC, Indole-3-glycerol phosphate synthase (COG0134; EC 4.1.1.48): LM596_RS09695 (WP_003687571.1, 260 aa)
  1-(2-carboxyphenylamino)-1-deoxy-D-ribulose 5-phosphate + H(+) = (1S,2R)-1-C-(indol-3-yl)glycerol 3-phosphate + CO2 + H2O
- TrpA, Tryptophan synthase alpha chain (COG0159; EC 4.2.1.20): LM596_RS09680 (WP_003687576.1, 267 aa)
  (1S,2R)-1-C-(indol-3-yl)glycerol 3-phosphate + L-serine = D-glyceraldehyde 3-phosphate + L-tryptophan + H2O
- TrpB, Tryptophan synthase beta chain (COG0133; EC 4.2.1.20): LM596_RS09630 (WP_010078182.1, 393 aa), LM596_RS09685 (WP_003687574.1, 401 aa)
  (1S,2R)-1-C-(indol-3-yl)glycerol 3-phosphate + L-serine = D-glyceraldehyde 3-phosphate + L-tryptophan + H2O
Not found in this genome: AroGA (COG2876), AroG1 (COG0722), AroG2 (COG3200), AroB (COG0337), AroQ (COG0757), AroK2 (COG1685), AroH (COG4401), PheA2 (COG0077), TrpB2 (COG1350)

Pathway or system: Aromatic amino acid biosynthesis.
